# Porphyrin metabolism - Advenella alkanexedens
KEGG pathway aaln00860
Organism: Advenella alkanexedens (Prokaryotes > Bacteria > Betaproteobacteria > Advenella)
Genes are placed on KEGG's reference pathway by orthology. The organism may not use every step.
Class: Metabolism > Metabolism of cofactors and vitamins

Heme biosynthesis, plants and bacteria, glutamate => heme (module M00121, complete in this genome):
1) L-Glutamate => L-Glutamyl-tRNA(Glu). tRNA(Glu) + L-Glutamate + ATP <=> L-Glutamyl-tRNA(Glu) + Diphosphate + AMP (R05578, EC 6.1.1.17). Catalysed by glutamyl-tRNA synthetase: gltX (Q3V95_03650).
2) L-Glutamyl-tRNA(Glu) => (S)-4-Amino-5-oxopentanoate. L-Glutamyl-tRNA(Glu) + NADPH + H+ <=> (S)-4-Amino-5-oxopentanoate + tRNA(Glu) + NADP+ (R04109, EC 1.2.1.70). Catalysed by glutamyl-tRNA reductase: hemA (Q3V95_13390).
3) (S)-4-Amino-5-oxopentanoate => 5-Aminolevulinate. 5-Aminolevulinate <=> (S)-4-Amino-5-oxopentanoate (R02272, EC 5.4.3.8). Catalysed by glutamate-1-semialdehyde 2,1-aminomutase: hemL (Q3V95_03510).
4) 5-Aminolevulinate => Porphobilinogen. 2 5-Aminolevulinate <=> Porphobilinogen + 2 H2O (R00036, EC 4.2.1.24). Catalysed by porphobilinogen synthase: hemB (Q3V95_02230).
5) Porphobilinogen => Hydroxymethylbilane. 4 Porphobilinogen + H2O <=> Hydroxymethylbilane + 4 Ammonia (R00084, EC 2.5.1.61). Catalysed by hydroxymethylbilane synthase: hemC (Q3V95_09415).
6) Hydroxymethylbilane => Uroporphyrinogen III. Hydroxymethylbilane <=> Uroporphyrinogen III + H2O (R03165, EC 4.2.1.75). Catalysed by uroporphyrinogen-III synthase: Q3V95_09410.
7) Uroporphyrinogen III => Coproporphyrinogen III. Uroporphyrinogen III <=> Coproporphyrinogen III + 4 CO2 (R03197, EC 4.1.1.37). Catalysed by uroporphyrinogen decarboxylase: hemE (Q3V95_03030).
8) Coproporphyrinogen III => Protoporphyrinogen IX. Coproporphyrinogen III + Oxygen <=> Protoporphyrinogen IX + 2 CO2 + 2 H2O (R03220, EC 1.3.3.3). Catalysed by coproporphyrinogen III oxidase: hemF (Q3V95_11120). Alternatively: Coproporphyrinogen III + 2 S-Adenosyl-L-methionine <=> Protoporphyrinogen IX + 2 CO2 + 2 L-Methionine + 2 5'-Deoxyadenosine (R06895, EC 1.3.98.3). Catalysed by oxygen-independent coproporphyrinogen III oxidase: hemN (Q3V95_00870).
9) Protoporphyrinogen IX => Protoporphyrin. Protoporphyrinogen IX + 3 Acceptor <=> Protoporphyrin + 3 Reduced acceptor (R12605, EC 1.3.99.-). Catalysed by protoporphyrinogen IX oxidase: Q3V95_06440.
10) Protoporphyrin => Heme. Protoporphyrin + Fe2+ <=> Heme + 2 H+ (R00310, EC 4.98.1.1). Catalysed by protoporphyrin/coproporphyrin ferrochelatase: hemH (Q3V95_05185).

Siroheme biosynthesis, glutamyl-tRNA => siroheme (module M00846, complete in this genome):
1) L-Glutamyl-tRNA(Glu) => (S)-4-Amino-5-oxopentanoate. Reaction R04109 (hemA), as in step 2 of module M00121.
2) (S)-4-Amino-5-oxopentanoate => 5-Aminolevulinate. Reaction R02272 (hemL), as in step 3 of module M00121.
3) 5-Aminolevulinate => Porphobilinogen. Reaction R00036 (hemB), as in step 4 of module M00121.
4) Porphobilinogen => Hydroxymethylbilane. Reaction R00084 (hemC), as in step 5 of module M00121.
5) Hydroxymethylbilane => Uroporphyrinogen III. Reaction R03165 (Q3V95_09410), as in step 6 of module M00121.
6) Uroporphyrinogen III => Precorrin 2. 2 S-Adenosyl-L-methionine + Uroporphyrinogen III <=> 2 S-Adenosyl-L-homocysteine + Precorrin 2 (R03194, EC 2.1.1.107). Catalysed by uroporphyrin-III C-methyltransferase / precorrin-2 dehydrogenase / sirohydrochlorin ferrochelatase: cysG (Q3V95_03460); uroporphyrin-III C-methyltransferase: Q3V95_09405.
7) Precorrin 2 => Sirohydrochlorin. Precorrin 2 + NAD+ <=> Sirohydrochlorin + NADH + H+ (R03947, EC 1.3.1.76). Catalysed by uroporphyrin-III C-methyltransferase / precorrin-2 dehydrogenase / sirohydrochlorin ferrochelatase: cysG.
8) Sirohydrochlorin => Siroheme. Siroheme + 2 H+ <=> Fe2+ + Sirohydrochlorin (R02864, EC 4.99.1.4). Catalysed by uroporphyrin-III C-methyltransferase / precorrin-2 dehydrogenase / sirohydrochlorin ferrochelatase: cysG.

Further reactions:
* Cobalt-precorrin 4 => Cobalt-precorrin 5A. Cobalt-precorrin 4 + S-Adenosyl-L-methionine <=> Cobalt-precorrin 5A + S-Adenosyl-L-homocysteine (R05810, EC 2.1.1.271). Catalysed by precorrin-4/cobalt-precorrin-4 C11-methyltransferase: Q3V95_03875.
* Precorrin 4 => Precorrin 5. S-Adenosyl-L-methionine + Precorrin 4 <=> S-Adenosyl-L-homocysteine + Precorrin 5 (R05181, EC 2.1.1.133). Catalysed by precorrin-4/cobalt-precorrin-4 C11-methyltransferase: Q3V95_03875.
* Hydrogenobyrinate a,c diamide => Cob(II)yrinate a,c diamide. Hydrogenobyrinate a,c diamide + Cobalt ion + ATP + H2O <=> Cob(II)yrinate a,c diamide + Orthophosphate + ADP + H+ (R05227, EC 6.6.1.2). Catalysed by cobaltochelatase CobN: cobN (Q3V95_00075), cobN (Q3V95_13435).
* Cob(II)yrinate a,c diamide => Adenosyl cobyrinate a,c diamide. 2 ATP + 2 Cob(II)yrinate a,c diamide + [Reduced NADPH---hemoprotein reductase] <=> 2 Triphosphate + 2 Adenosyl cobyrinate a,c diamide + [Oxidized NADPH---hemoprotein reductase] (R12184, EC 2.5.1.17). Catalysed by cob(I)alamin adenosyltransferase: Q3V95_14065.
* Coproporphyrin III => Fe-coproporphyrin III. Fe-coproporphyrin III + 2 H+ <=> Coproporphyrin III + Fe2+ (R11329, EC 4.99.1.9). Catalysed by protoporphyrin/coproporphyrin ferrochelatase: hemH.
* Cob(I)yrinate a,c diamide => Adenosyl cobyrinate a,c diamide. Cob(I)yrinate a,c diamide + ATP <=> Adenosyl cobyrinate a,c diamide + Triphosphate (R05220, EC 2.5.1.17). Catalysed by cob(I)alamin adenosyltransferase: Q3V95_14065.
* Uroporphyrinogen I => Coproporphyrinogen I. Uroporphyrinogen I <=> Coproporphyrinogen I + 4 CO2 (R04972, EC 4.1.1.37). Catalysed by uroporphyrinogen decarboxylase: hemE.
* Fe2+ => Fe3+. Oxygen + 4 Fe2+ + 4 H+ <=> 4 Fe3+ + 2 H2O (R00078, EC 1.16.3.1). Catalysed by bacterioferritin: bfr (Q3V95_00565), bfr (Q3V95_05350).
* Heme => Heme O. Heme + H2O + trans,trans-Farnesyl diphosphate <=> Heme O + Diphosphate (R07411, EC 2.5.1.141). Catalysed by heme o synthase: cyoE (Q3V95_14300).
* Heme O => Heme A. Heme O + H2O + 2 Acceptor <=> Heme A + 2 Reduced acceptor (R07412, EC 1.17.99.9). Catalysed by heme a synthase: Q3V95_14305.
* Heme => Biliverdin-IX-delta + Fe2+. Heme + 3 Reduced acceptor + 3 Oxygen <=> Biliverdin-IX-delta + CO + Fe2+ + 3 Acceptor + 3 H2O (R11816, EC 1.14.99.58). Catalysed by heme oxygenase (biliverdin-IX-beta and delta-forming): Q3V95_04095.
* Heme => Biliverdin-IX-beta + Fe2+. Heme + 3 Reduced acceptor + 3 Oxygen <=> Biliverdin-IX-beta + CO + Fe2+ + 3 Acceptor + 3 H2O (R11817, EC 1.14.99.58). Catalysed by heme oxygenase (biliverdin-IX-beta and delta-forming): Q3V95_04095.
* Cob(I)alamin => Cobamide coenzyme. ATP + Cob(I)alamin <=> Triphosphate + Cobamide coenzyme (R01492, EC 2.5.1.17). Catalysed by cob(I)alamin adenosyltransferase: Q3V95_14065.
* Cobinamide => Adenosyl cobinamide. ATP + Cobinamide <=> Triphosphate + Adenosyl cobinamide (R07268, EC 2.5.1.17). Catalysed by cob(I)alamin adenosyltransferase: Q3V95_14065.

Modules complete in this genome:
* Heme biosynthesis, plants and bacteria, glutamate => heme (M00121)
* Siroheme biosynthesis, glutamyl-tRNA => siroheme (M00846)
